Protoheme biosynthesis in Metarhizium rileyi

Class: Porphyrin-containing compound metabolism. Proteins placed by automatic annotation (unreviewed entries).

Sub-pathway: protoheme from protoporphyrin-IX
Step 1 of 1: protoporphyrin ferrochelatase (EC 4.98.1.1). Genes: NOR_08561 (A0A166W2G9)
  heme b + 2 H(+) = protoporphyrin IX + Fe(2+) [RHEA:22584]
